Organism: Pseudidiomarina marina. Proteins placed by automatic annotation (unreviewed entries).

Sub-pathway: lipid IV(A) from (3R)-3-hydroxytetradecanoyl-[acyl-carrier-protein] and UDP-N-acetyl-alpha-D-glucosamine
Step 1 of 6: acyl-[acyl-carrier-protein]--UDP-N-acetylglucosamine O-acyltransferase (EC 2.3.1.129). Genes: lpxA (CWI76_03370, A0A432YK07)
  a (3R)-hydroxyacyl-[ACP] + UDP-N-acetyl-alpha-D-glucosamine = a UDP-3-O-[(3R)-3-hydroxyacyl]-N-acetyl-alpha-D-glucosamine + holo-[ACP] [RHEA:67812]
Step 2 of 6: UDP-3-O-acyl-N-acetylglucosamine deacetylase (EC 3.5.1.108). Genes: lpxC (CWI76_06395, A0A432YFN8)
  a UDP-3-O-[(3R)-3-hydroxyacyl]-N-acetyl-alpha-D-glucosamine + H2O = a UDP-3-O-[(3R)-3-hydroxyacyl]-alpha-D-glucosamine + acetate [RHEA:67816]
Step 4 of 6: UDP-2,3-diacylglucosamine diphosphatase (EC 3.6.1.54). Genes: lpxH (CWI76_05015, A0A432YL34)
  UDP-2-N,3-O-bis[(3R)-3-hydroxytetradecanoyl]-alpha-D-glucosamine + H2O = 2-N,3-O-bis[(3R)-3-hydroxytetradecanoyl]-alpha-D-glucosaminyl 1-phosphate + UMP + 2 H(+) [RHEA:25213]
Step 6 of 6: tetraacyldisaccharide 4'-kinase (EC 2.7.1.130). Genes: lpxK (CWI76_01225, A0A432YJ11)
  a lipid A disaccharide + ATP = a lipid IVA + ADP + H(+) [RHEA:67840]

Pathway: lipid IV(A) biosynthesis (glycolipid biosynthesis) in Pseudidiomarina marina.
